Pathway: Carbon fixation pathways in prokaryotes - Micromonospora sp. HM134
KEGG pathway mich00720
Organism: Micromonospora sp. HM134 (Prokaryotes > Bacteria > Actinomycetota > Micromonospora)
Genes are placed on KEGG's reference pathway by orthology. The organism may not use every step.
Class: Metabolism > Energy metabolism

Phosphate acetyltransferase-acetate kinase pathway, acetyl-CoA => acetate (module M00579, complete in this genome)
(1) Acetyl-CoA <=> Acetyl phosphate. Acetyl-CoA + Orthophosphate <=> CoA + Acetyl phosphate (R00230, EC 2.3.1.8). Catalysed by phosphate acetyltransferase: FJK98_27300.
(2) Acetyl phosphate <=> Acetate. ATP + Acetate <=> ADP + Acetyl phosphate (R00315, EC 2.7.2.1). Catalysed by acetate kinase: FJK98_27305.

Reductive citrate cycle (Arnon-Buchanan cycle) (module M00173, partly present)
(1) Acetyl-CoA => Pyruvate. 2 Reduced ferredoxin + Acetyl-CoA + CO2 + 2 H+ <=> 2 Oxidized ferredoxin + Pyruvate + CoA (R01196, EC 1.2.7.11). Catalysed by 2-oxoglutarate/2-oxoacid ferredoxin oxidoreductase subunit alpha: FJK98_09545, FJK98_03525; 2-oxoglutarate/2-oxoacid ferredoxin oxidoreductase subunit beta: FJK98_09550, FJK98_03520.
(2) Pyruvate => Phosphoenolpyruvate. ATP + Pyruvate + H2O <=> AMP + Phosphoenolpyruvate + Orthophosphate (R00199, EC 2.7.9.2). Catalysed by pyruvate, water dikinase: FJK98_21215. Alternatively: ATP + Pyruvate + Orthophosphate <=> AMP + Phosphoenolpyruvate + Diphosphate (R00206, EC 2.7.9.1). Catalysed by pyruvate, orthophosphate dikinase: ppdK (FJK98_25475), FJK98_11260.
(3) Phosphoenolpyruvate => Oxaloacetate. Orthophosphate + Oxaloacetate <=> H2O + Phosphoenolpyruvate + CO2 (R00345, EC 4.1.1.31). Catalysed by phosphoenolpyruvate carboxylase: FJK98_04700.
(4) Oxaloacetate => (S)-Malate. (S)-Malate + NAD+ <=> Oxaloacetate + NADH + H+ (R00342, EC 1.1.1.37). Catalysed by malate dehydrogenase: FJK98_28200.
(5) (S)-Malate <=> Fumarate. (S)-Malate <=> Fumarate + H2O (R01082, EC 4.2.1.2). Catalysed by fumarate hydratase, class I: FJK98_30235; fumarate hydratase, class II: FJK98_30225.
(6) Fumarate <=> Succinate. Quinone + Succinate <=> Hydroquinone + Fumarate (R02164, EC 1.3.5.1). Catalysed by succinate dehydrogenase flavoprotein subunit: FJK98_28000, FJK98_10035; succinate dehydrogenase iron-sulfur subunit: FJK98_28005, FJK98_10030; succinate dehydrogenase cytochrome b subunit: FJK98_10040.
(7) Succinate => Succinyl-CoA. ATP + Succinate + CoA <=> ADP + Orthophosphate + Succinyl-CoA (R00405, EC 6.2.1.5). Catalysed by succinyl-CoA synthetase alpha subunit: sucD (FJK98_28265); succinyl-CoA synthetase beta subunit: sucC (FJK98_28270).
(8) Succinyl-CoA => 2-Oxoglutarate. 2 Reduced ferredoxin + Succinyl-CoA + CO2 + 2 H+ <=> 2 Oxidized ferredoxin + 2-Oxoglutarate + CoA (R01197, EC 1.2.7.11, 1.2.7.3). Catalysed by 2-oxoglutarate/2-oxoacid ferredoxin oxidoreductase subunit alpha: FJK98_09545, FJK98_03525; 2-oxoglutarate/2-oxoacid ferredoxin oxidoreductase subunit beta: FJK98_09550, FJK98_03520.
(9) 2-Oxoglutarate => Isocitrate. Isocitrate + NADP+ <=> 2-Oxoglutarate + CO2 + NADPH + H+ (R00267, EC 1.1.1.42). Catalysed by isocitrate dehydrogenase: FJK98_28190.
(10) Isocitrate => cis-Aconitate. Isocitrate <=> cis-Aconitate + H2O (R01900, EC 4.2.1.3). Catalysed by aconitate hydratase: FJK98_22855.
(11) cis-Aconitate => Citrate. Citrate <=> cis-Aconitate + H2O (R01325, EC 4.2.1.3). Catalysed by aconitate hydratase: FJK98_22855.
(12) Citrate => (3S)-Citryl-CoA. Reaction R01322. No gene is listed for this step.
(13) (3S)-Citryl-CoA => Oxaloacetate + Acetyl-CoA. Reaction R00354. No gene is listed for this step.

Further reactions
Acetyl-CoA => Malonyl-CoA. ATP + Acetyl-CoA + HCO3- <=> ADP + Orthophosphate + Malonyl-CoA (R00742, EC 6.4.1.2). Catalysed by acetyl-CoA carboxylase, biotin carboxylase subunit: FJK98_00255; acetyl-CoA carboxylase biotin carboxyl carrier protein: FJK98_27435.
(S)-Methylmalonyl-CoA => (R)-Methylmalonyl-CoA. (R)-Methylmalonyl-CoA <=> (S)-Methylmalonyl-CoA (R02765, EC 5.1.99.1). Catalysed by methylmalonyl-CoA/ethylmalonyl-CoA epimerase: mce (FJK98_26770).
(R)-Methylmalonyl-CoA <=> Succinyl-CoA (R00833, EC 5.4.99.2). Catalysed by methylmalonyl-CoA mutase, N-terminal domain: FJK98_04355.
Acetoacetyl-CoA => Acetyl-CoA. 2 Acetyl-CoA <=> CoA + Acetoacetyl-CoA (R00238, EC 2.3.1.9). Catalysed by acetyl-CoA C-acetyltransferase: FJK98_20470, FJK98_26765, FJK98_00930, FJK98_04855.
10-Formyltetrahydrofolate => 5,10-Methenyltetrahydrofolate. 5,10-Methenyltetrahydrofolate + H2O <=> 10-Formyltetrahydrofolate + H+ (R01655, EC 3.5.4.9). Catalysed by methylenetetrahydrofolate dehydrogenase (NADP+) / methenyltetrahydrofolate cyclohydrolase: FJK98_17665, FJK98_28205.
5,10-Methenyltetrahydrofolate => 5,10-Methylenetetrahydrofolate. 5,10-Methylenetetrahydrofolate + NADP+ <=> 5,10-Methenyltetrahydrofolate + NADPH (R01220, EC 1.5.1.5). Catalysed by methylenetetrahydrofolate dehydrogenase (NADP+) / methenyltetrahydrofolate cyclohydrolase: FJK98_17665, FJK98_28205.
5,10-Methylenetetrahydrofolate => 5-Methyltetrahydrofolate. 5-Methyltetrahydrofolate + NAD+ <=> 5,10-Methylenetetrahydrofolate + NADH + H+ (R07168, EC 1.5.1.54). Catalysed by methylenetetrahydrofolate reductase (NADH): metF (FJK98_23950).
Acetate => Acetyl-CoA. ATP + Acetate + CoA <=> AMP + Diphosphate + Acetyl-CoA (R00235, EC 6.2.1.1). Catalysed by acetyl-CoA synthetase: acs (FJK98_02020).

Modules complete in this genome
Phosphate acetyltransferase-acetate kinase pathway, acetyl-CoA => acetate (M00579)
